Alloclostridium_intestinigallinarum_corn_gapFilled_adapted (ParkinsonLab/Chicken_microbiome): L-phenylalanine biosynthesis I
Organism: Candidatus Alloclostridium intestinigallinarum
3 reactions and 1 gene.

- 2-Oxoglutarate + L-Tryptophan <=> L-Glutamate + Indolepyruvate in the cytosol. L-Tryptophan:2-oxoglutarate aminotransferase (EC 2.6.1.1, 2.6.1.57, 2.6.1.27), encoded by k141_1027_432_1415.
- 2-Oxoglutarate + L-Phenylalanine <=> L-Glutamate + Phenylpyruvate in the cytosol. L-Phenylalanine:2-oxoglutarate aminotransferase (EC 2.6.1.1, 2.6.1.57, 2.6.1.27), encoded by k141_1027_432_1415.
- 2-Oxoglutarate + 5-Hydroxy-L-tryptophan <=> L-Glutamate + 5-Hydroxyindolepyruvate in the cytosol. 5-Hydroxy-L-tryptophan:2-oxoglutarate aminotransferase (EC 2.6.1.1, 2.6.1.57, 2.6.1.27), encoded by k141_1027_432_1415.